EMBL GEMs Aerococcus urinaehominis CCUG42038B: Purine metabolism
Organism: Aerococcus urinaehominis CCUG42038B
3 reactions and 1 gene.
The model file names no subsystems; reactions are grouped by the subsystem or pathway that their identifiers have in BiGG, VMH, KEGG or MetaCyc, so a group may be only a fragment of its pathway.

1. Deoxyadenosine kinase, EC 2.7.1.76
   ATP + Deoxyadenosine → ADP + DAMP + H+  (cytosol)

2. Gnnuc, EC 3.2.2.8
   Guanosine + H2O → Guanine + D-Ribose  (cytosol)
   Genes: WP_067977137.1

3. Nucleoside diphosphate kinase  ATPIDP, EC 2.7.4.6
   ATP + IDP → ADP + ITP  (cytosol)